Lysine degradation - Paenibacillus donghaensis
KEGG pathway pdh00310
Organism: Paenibacillus donghaensis (Prokaryotes > Bacteria > Bacilli > Paenibacillus)
The steps and any description are KEGG's general ones. This genome's genes are matched to them by orthology.
Class: Metabolism > Amino acid metabolism

Reactions:
[Dihydrolipoyllysine-residue succinyltransferase] S-glutaryldihydrolipoyllysine => Glutaryl-CoA. Glutaryl-CoA + Enzyme N6-(dihydrolipoyl)lysine <=> CoA + [Dihydrolipoyllysine-residue succinyltransferase] S-glutaryldihydrolipoyllysine (R02571, EC 2.3.1.61). Catalysed by 2-oxoglutarate dehydrogenase E2 component (dihydrolipoamide succinyltransferase): B9T62_33920.
Enzyme N6-(dihydrolipoyl)lysine => Enzyme N6-(lipoyl)lysine. Enzyme N6-(dihydrolipoyl)lysine + NAD+ <=> Enzyme N6-(lipoyl)lysine + NADH + H+ (R07618, EC 1.8.1.4). Catalysed by dihydrolipoyl dehydrogenase: lpdA (B9T62_21090), lpdA (B9T62_14505).
(S)-5-Amino-3-oxohexanoic acid => Acetoacetate + L-3-Aminobutyryl-CoA. (S)-5-Amino-3-oxohexanoic acid + Acetyl-CoA <=> L-3-Aminobutyryl-CoA + Acetoacetate (R10564, EC 2.3.1.247). Catalysed by 3-keto-5-aminohexanoate cleavage enzyme: B9T62_11665.
4-Trimethylammoniobutanal => 4-Trimethylammoniobutanoate. 4-Trimethylammoniobutanal + NAD+ + H2O <=> 4-Trimethylammoniobutanoate + NADH + H+ (R03283, EC 1.2.1.3). Catalysed by aldehyde dehydrogenase (NAD+): B9T62_30255.
